N-acetylmuramate degradation in Oryzihumus leptocrescens

Class: Amino-sugar metabolism. Proteins placed by automatic annotation (unreviewed entries).

Member: N-acetylmuramic acid 6-phosphate etherase (EC 4.2.1.126). Genes: murQ (FB474_3798, A0A542Z9J3)
  N-acetyl-D-muramate 6-phosphate + H2O = N-acetyl-D-glucosamine 6-phosphate + (R)-lactate [RHEA:26410]
